# Phytohormone action > abscisic acid > conjugation and degradation > abscisic acid hydroxylase

Organism: Cucumis sativus L.
Source: MapMan bin assignment (PLAZA 5.0)

Genes assigned to this bin (4):
- CsaV3_1G034470
- CsaV3_4G007140
- CsaV3_4G034320
- CsaV3_7G008610

Identifier: 11.1.3.2
Parent bin: Phytohormone action > abscisic acid > conjugation and degradation
